EMBL GEMs Acetomicrobium mobile DSM 13181: Glycerophospholipid metabolism
Organism: Acetomicrobium mobile DSM 13181
127 reactions and 14 genes.
The model file names no subsystems; reactions are grouped by the subsystem or pathway that their identifiers have in BiGG, VMH, KEGG or MetaCyc, so a group may be only a fragment of its pathway.

1. 2-acyl-glycerophospho-glycerol acyltransferase (n-C12:0)
   2-Acyl-sn-glycero-3-phosphoglycerol (n-C12:0) + ATP + Dodecanoate (n-C12:0) → AMP + Phosphatidylglycerol (didodecanoyl, n-C12:0) + Diphosphate  (cytosol)

2. Acyl-(acyl carrier protein):phosphate acyltransferase (C12:0)
   Dodecanoyl-ACP (n-C12:0ACP) + H+ + Phosphate → Acyl carrier protein + Dodecanoly-phosphate (n-C12:0)  (cytosol)
   Genes: WP_014806501.1

3. Acyl-phosphate:glycerol-3-phosphate acyltransferase (C12:0)
   Dodecanoly-phosphate (n-C12:0) + Glycerol 3-phosphate → 1-dodecanoyl-sn-glycerol 3-phosphate + H+ + Phosphate  (cytosol)
   Genes: WP_014807370.1

4. 1-tetradecanoyl-sn-glycerol 3-phosphate O-acyltransferase (n-C12:0), EC 2.3.1.51
   1-dodecanoyl-sn-glycerol 3-phosphate + Dodecanoyl-ACP (n-C12:0ACP) → Acyl carrier protein + 1,2-didodecanoyl-sn-glycerol 3-phosphate  (cytosol)
   Genes: WP_014806817.1

5. CDP-diacylglycerol synthetase (n-C12:0), EC 2.7.7.41
   CTP + H+ + 1,2-didodecanoyl-sn-glycerol 3-phosphate → CDP-1,2-didodecanoylglycerol + Diphosphate  (cytosol)
   Genes: WP_014806642.1 or WP_014806801.1

6. Phosphatidylglycerol synthase (n-C12:0), EC 2.7.8.5
   CDP-1,2-didodecanoylglycerol + Glycerol 3-phosphate → CMP + H+ + Phosphatidylglycerophosphate (didodecanoyl, n-C12:0)  (cytosol)
   Genes: WP_041459873.1

7. Phosphatidylglycerol phosphate phosphatase (n-C14:0), EC 3.1.3.27
   H2O + Phosphatidylglycerophosphate (didodecanoyl, n-C12:0) → Phosphatidylglycerol (didodecanoyl, n-C12:0) + Phosphate  (cytosol)
   Genes: WP_014807590.1

8. Phosphatidylserine syntase (n-C12:0), EC 2.7.8.8
   CDP-1,2-didodecanoylglycerol + L-Serine → CMP + H+ + Phosphatidylserine (didodecanoyl, n-C12:0)  (cytosol)
   Genes: WP_014806080.1

9. Phosphatidylserine decarboxylase (n-C12:0), EC 4.1.1.65
   H+ + Phosphatidylserine (didodecanoyl, n-C12:0) → CO2 + Phosphatidylethanolamine (didodecanoyl, n-C12:0)  (cytosol)
   Genes: WP_014806079.1

10. Acyl-(acyl carrier protein):phosphate acyltransferase (C14:0)
   H+ + Myristoyl-ACP (n-C14:0ACP) + Phosphate → Acyl carrier protein + Tetradecanoyl-phosphate (n-C14:0)  (cytosol)
   Genes: WP_014806501.1

11. Acyl-phosphate:glycerol-3-phosphate acyltransferase (C14:0)
   Glycerol 3-phosphate + Tetradecanoyl-phosphate (n-C14:0) → 1-tetradecanoyl-sn-glycerol 3-phosphate + H+ + Phosphate  (cytosol)
   Genes: WP_014807370.1

12. 1-tetradecanoyl-sn-glycerol 3-phosphate O-acyltransferase (n-C14:0), EC 2.3.1.51
   1-tetradecanoyl-sn-glycerol 3-phosphate + Myristoyl-ACP (n-C14:0ACP) → Acyl carrier protein + 1,2-ditetradecanoyl-sn-glycerol 3-phosphate  (cytosol)
   Genes: WP_014806817.1

13. CDP-diacylglycerol synthetase (n-C14:0), EC 2.7.7.41
   CTP + H+ + 1,2-ditetradecanoyl-sn-glycerol 3-phosphate → CDP-1,2-ditetradecanoylglycerol + Diphosphate  (cytosol)
   Genes: WP_014806642.1 or WP_014806801.1

14. Phosphatidylglycerol synthase (n-C14:0)
   CDP-1,2-ditetradecanoylglycerol + Glycerol 3-phosphate → CMP + H+ + Phosphatidylglycerophosphate (ditetradecanoyl, n-C14:0)  (cytosol)
   Genes: WP_041459873.1

15. Phosphatidylglycerol phosphate phosphatase (n-C14:0)
   H2O + Phosphatidylglycerophosphate (ditetradecanoyl, n-C14:0) → Phosphatidylglycerol (ditetradecanoyl, n-C14:0) + Phosphate  (cytosol)
   Genes: WP_014807590.1

16. Phosphatidylserine syntase (n-C14:0)
   CDP-1,2-ditetradecanoylglycerol + L-Serine → CMP + H+ + Phosphatidylserine (ditetradecanoyl, n-C14:0)  (cytosol)
   Genes: WP_014806080.1

17. Phosphatidylserine decarboxylase (n-C14:0)
   H+ + Phosphatidylserine (ditetradecanoyl, n-C14:0) → CO2 + Phosphatidylethanolamine (ditetradecanoyl, n-C14:0)  (cytosol)
   Genes: WP_014806079.1

18. Acylphosphatase (C14:0)
   H2O + Tetradecanoyl-phosphate (n-C14:0) → 2 H+ + Phosphate + Tetradecanoate (n-C14:0)  (cytosol)
   Genes: WP_014805976.1

19. 2-acyl-glycerophospho-glycerol acyltransferase (n-C14:0)
   2-Acyl-sn-glycero-3-phosphoglycerol (n-C14:0) + ATP + Tetradecanoate (n-C14:0) → AMP + Phosphatidylglycerol (ditetradecanoyl, n-C14:0) + Diphosphate  (cytosol)

20. Acyl-(acyl carrier protein):phosphate acyltransferase (C14:1)
   H+ + Phosphate + Cis-tetradec-7-enoyl-[acyl-carrier protein] (n-C14:1) → Acyl carrier protein + Tetradecanoyl-phosphate (n-C14:1)  (cytosol)
   Genes: WP_014806501.1

21. Acyl-phosphate:glycerol-3-phosphate acyltransferase (C14:1)
   Glycerol 3-phosphate + Tetradecanoyl-phosphate (n-C14:1) → 1-tetradec-7-enoyl-sn-glycerol 3-phosphate + H+ + Phosphate  (cytosol)
   Genes: WP_014807370.1

22. 1-tetradec-7-enoyl-sn-glycerol 3-phosphate O-acyltransferase (n-C14:1), EC 2.3.1.51
   1-tetradec-7-enoyl-sn-glycerol 3-phosphate + Cis-tetradec-7-enoyl-[acyl-carrier protein] (n-C14:1) → Acyl carrier protein + 1,2-ditetradec-7-enoyl-sn-glycerol 3-phosphate  (cytosol)
   Genes: WP_014806817.1

23. CDP-diacylglycerol synthetase (n-C14:1), EC 2.7.7.41
   CTP + H+ + 1,2-ditetradec-7-enoyl-sn-glycerol 3-phosphate → CDP-1,2-ditetradec-7-enoylglycerol + Diphosphate  (cytosol)
   Genes: WP_014806642.1

24. Phosphatidylglycerol synthase (n-C14:1)
   CDP-1,2-ditetradec-7-enoylglycerol + Glycerol 3-phosphate → CMP + H+ + Phosphatidylglycerophosphate (ditetradec-7-enoyl, n-C14:1)  (cytosol)
   Genes: WP_041459873.1

25. Phosphatidylglycerol phosphate phosphatase (n-C14:1)
   H2O + Phosphatidylglycerophosphate (ditetradec-7-enoyl, n-C14:1) → Phosphatidylglycerol (ditetradec-7-enoyl, n-C14:1) + Phosphate  (cytosol)
   Genes: WP_014807590.1

26. Phosphatidylserine syntase (n-C14:1)
   CDP-1,2-ditetradec-7-enoylglycerol + L-Serine → CMP + H+ + Phosphatidylserine (ditetradec-7-enoyl, n-C14:1)  (cytosol)
   Genes: WP_014806080.1

27. Phosphatidylserine decarboxylase (n-C14:1)
   H+ + Phosphatidylserine (ditetradec-7-enoyl, n-C14:1) → CO2 + Phosphatidylethanolamine (ditetradec-7-enoyl, n-C14:1)  (cytosol)
   Genes: WP_014806079.1

28. Acyl-(acyl carrier protein):phosphate acyltransferase (C16:0)
   H+ + Palmitoyl-ACP (n-C16:0ACP) + Phosphate → Acyl carrier protein + Hexadecanoyl-phosphate (n-C16:0)  (cytosol)
   Genes: WP_014806501.1

29. Acyl-phosphate:glycerol-3-phosphate acyltransferase (C16:0)
   Glycerol 3-phosphate + Hexadecanoyl-phosphate (n-C16:0) → 1-hexadecanoyl-sn-glycerol 3-phosphate + H+ + Phosphate  (cytosol)
   Genes: WP_014807370.1

30. 1-hexadecanoyl-sn-glycerol 3-phosphate O-acyltransferase (n-C16:0), EC 2.3.1.51
   1-hexadecanoyl-sn-glycerol 3-phosphate + Palmitoyl-ACP (n-C16:0ACP) → Acyl carrier protein + 1,2-dihexadecanoyl-sn-glycerol 3-phosphate  (cytosol)
   Genes: WP_014806817.1

31. CDP-diacylglycerol synthetase (n-C16:0), EC 2.7.7.41
   CTP + H+ + 1,2-dihexadecanoyl-sn-glycerol 3-phosphate → CDP-1,2-dihexadecanoylglycerol + Diphosphate  (cytosol)
   Genes: WP_014806642.1 or WP_014806801.1

32. Phosphatidylglycerol synthase (n-C16:0), EC 2.7.8.5
   CDP-1,2-dihexadecanoylglycerol + Glycerol 3-phosphate → CMP + H+ + Phosphatidylglycerophosphate (dihexadecanoyl, n-C16:0)  (cytosol)
   Genes: WP_041459873.1

33. Phosphatidylglycerol phosphate phosphatase (n-C16:0), EC 3.1.3.27
   H2O + Phosphatidylglycerophosphate (dihexadecanoyl, n-C16:0) → Phosphatidylglycerol (dihexadecanoyl, n-C16:0) + Phosphate  (cytosol)
   Genes: WP_014807590.1

34. Phosphatidylserine syntase (n-C16:0), EC 2.7.8.8
   CDP-1,2-dihexadecanoylglycerol + L-Serine → CMP + H+ + Phosphatidylserine (dihexadecanoyl, n-C16:0)  (cytosol)
   Genes: WP_014806080.1

35. Phosphatidylserine decarboxylase (n-C16:0), EC 4.1.1.65
   H+ + Phosphatidylserine (dihexadecanoyl, n-C16:0) → CO2 + Phosphatidylethanolamine (dihexadecanoyl, n-C16:0)  (cytosol)
   Genes: WP_014806079.1

36. Acylphosphatase (C16:0)
   H2O + Hexadecanoyl-phosphate (n-C16:0) → 2 H+ + Hexadecanoate (n-C16:0) + Phosphate  (cytosol)
   Genes: WP_014805976.1

37. Acyl-(acyl carrier protein):phosphate acyltransferase (C16:1)
   H+ + Cis-hexadec-9-enoyl-[acyl-carrier protein] (n-C16:1) + Phosphate → Acyl carrier protein + Hexadecanoyl-phosphate (n-C16:1)  (cytosol)
   Genes: WP_014806501.1

38. Acyl-phosphate:glycerol-3-phosphate acyltransferase (C16:1)
   Glycerol 3-phosphate + Hexadecanoyl-phosphate (n-C16:1) → 1-hexadec-9-enoyl-sn-glycerol 3-phosphate + H+ + Phosphate  (cytosol)
   Genes: WP_014807370.1

39. 1-hexadec-7-enoyl-sn-glycerol 3-phosphate O-acyltransferase (n-C16:1), EC 2.3.1.51
   1-hexadec-9-enoyl-sn-glycerol 3-phosphate + Cis-hexadec-9-enoyl-[acyl-carrier protein] (n-C16:1) → Acyl carrier protein + 1,2-dihexadec-9-enoyl-sn-glycerol 3-phosphate  (cytosol)
   Genes: WP_014806817.1

40. CDP-diacylglycerol synthetase (n-C16:1), EC 2.7.7.41
   CTP + H+ + 1,2-dihexadec-9-enoyl-sn-glycerol 3-phosphate → CDP-1,2-dihexadec-9-enoylglycerol + Diphosphate  (cytosol)
   Genes: WP_014806642.1 or WP_014806801.1

41. Phosphatidylglycerol synthase (n-C16:1), EC 2.7.8.5
   CDP-1,2-dihexadec-9-enoylglycerol + Glycerol 3-phosphate → CMP + H+ + Phosphatidylglycerophosphate (dihexadec-9-enoyl, n-C16:1)  (cytosol)
   Genes: WP_041459873.1

42. Phosphatidylglycerol phosphate phosphatase (n-C16:1), EC 3.1.3.27
   H2O + Phosphatidylglycerophosphate (dihexadec-9-enoyl, n-C16:1) → Phosphatidylglycerol (dihexadec-9-enoyl, n-C16:1) + Phosphate  (cytosol)
   Genes: WP_014807590.1

43. Phosphatidylserine syntase (n-C16:1), EC 2.7.8.8
   CDP-1,2-dihexadec-9-enoylglycerol + L-Serine → CMP + H+ + Phosphatidylserine (dihexadec-9-enoyl, n-C16:1)  (cytosol)
   Genes: WP_014806080.1

44. Phosphatidylserine decarboxylase (n-C16:1), EC 4.1.1.65
   H+ + Phosphatidylserine (dihexadec-9-enoyl, n-C16:1) → CO2 + Phosphatidylethanolamine (dihexadec-9enoyl, n-C16:1)  (cytosol)
   Genes: WP_014806079.1

45. Acylphosphatase (C16:1)
   H2O + Hexadecanoyl-phosphate (n-C16:1) → 2 H+ + Hexadecenoate (n-C16:1) + Phosphate  (cytosol)
   Genes: WP_014805976.1

46. Acyl-(acyl carrier protein):phosphate acyltransferase (C18:0)
   H+ + Octadecanoyl-ACP (n-C18:0ACP) + Phosphate → Acyl carrier protein + Octadecanoyl-phosphate (n-C18:0)  (cytosol)
   Genes: WP_014806501.1

47. Acyl-phosphate:glycerol-3-phosphate acyltransferase (C18:0)
   Glycerol 3-phosphate + Octadecanoyl-phosphate (n-C18:0) → 1-octadecanoyl-sn-glycerol 3-phosphate + H+ + Phosphate  (cytosol)
   Genes: WP_014807370.1

48. 1-octadecanoyl-sn-glycerol 3-phosphate O-acyltransferase (n-C18:0), EC 2.3.1.51
   1-octadecanoyl-sn-glycerol 3-phosphate + Octadecanoyl-ACP (n-C18:0ACP) → Acyl carrier protein + 1,2-dioctadecanoyl-sn-glycerol 3-phosphate  (cytosol)
   Genes: WP_014806817.1

49. CDP-diacylglycerol synthetase (n-C18:0), EC 2.7.7.41
   CTP + H+ + 1,2-dioctadecanoyl-sn-glycerol 3-phosphate → CDP-1,2-dioctadecanoylglycerol + Diphosphate  (cytosol)
   Genes: WP_014806642.1 or WP_014806801.1

50. Phosphatidylglycerol synthase (n-C18:0), EC 2.7.8.5
   CDP-1,2-dioctadecanoylglycerol + Glycerol 3-phosphate → CMP + H+ + Phosphatidylglycerophosphate (dioctadecanoyl, n-C18:0)  (cytosol)
   Genes: WP_041459873.1

51. Phosphatidylglycerol phosphate phosphatase (n-C18:0), EC 3.1.3.27
   H2O + Phosphatidylglycerophosphate (dioctadecanoyl, n-C18:0) → Phosphatidylglycerol (dioctadecanoyl, n-C18:0) + Phosphate  (cytosol)
   Genes: WP_014807590.1

52. Phosphatidylserine syntase (n-C18:0), EC 2.7.8.8
   CDP-1,2-dioctadecanoylglycerol + L-Serine → CMP + H+ + Phosphatidylserine (dioctadecanoyl, n-C18:0)  (cytosol)
   Genes: WP_014806080.1

53. Phosphatidylserine decarboxylase (n-C18:0), EC 4.1.1.65
   H+ + Phosphatidylserine (dioctadecanoyl, n-C18:0) → CO2 + Phosphatidylethanolamine (dioctadecanoyl, n-C18:0)  (cytosol)
   Genes: WP_014806079.1

54. Acyl-(acyl carrier protein):phosphate acyltransferase (C18:1)
   H+ + Cis-octadec-11-enoyl-[acyl-carrier protein] (n-C18:1) + Phosphate → Acyl carrier protein + Octadecanoyl-phosphate (n-C18:1)  (cytosol)
   Genes: WP_014806501.1

55. Acyl-phosphate:glycerol-3-phosphate acyltransferase (C18:1)
   Glycerol 3-phosphate + Octadecanoyl-phosphate (n-C18:1) → 1-octadec-11-enoyl-sn-glycerol 3-phosphate + H+ + Phosphate  (cytosol)
   Genes: WP_014807370.1

56. 1-octadec-7-enoyl-sn-glycerol 3-phosphate O-acyltransferase (n-C18:1), EC 2.3.1.51
   1-octadec-11-enoyl-sn-glycerol 3-phosphate + Cis-octadec-11-enoyl-[acyl-carrier protein] (n-C18:1) → Acyl carrier protein + 1,2-dioctadec-11-enoyl-sn-glycerol 3-phosphate  (cytosol)
   Genes: WP_014806817.1

57. CDP-diacylglycerol synthetase (n-C18:1), EC 2.7.7.41
   CTP + H+ + 1,2-dioctadec-11-enoyl-sn-glycerol 3-phosphate → CDP-1,2-dioctadec-11-enoylglycerol + Diphosphate  (cytosol)
   Genes: WP_014806642.1 or WP_014806801.1

58. Phosphatidylglycerol synthase (n-C18:1), EC 2.7.8.5
   CDP-1,2-dioctadec-11-enoylglycerol + Glycerol 3-phosphate → CMP + H+ + Phosphatidylglycerophosphate (dioctadec-11-enoyl, n-C18:1)  (cytosol)
   Genes: WP_041459873.1

59. Phosphatidylglycerol phosphate phosphatase (n-C18:1), EC 3.1.3.27
   H2O + Phosphatidylglycerophosphate (dioctadec-11-enoyl, n-C18:1) → Phosphatidylglycerol (dioctadec-11-enoyl, n-C18:1) + Phosphate  (cytosol)
   Genes: WP_014807590.1

60. Phosphatidylserine syntase (n-C18:1), EC 2.7.8.8
   CDP-1,2-dioctadec-11-enoylglycerol + L-Serine → CMP + H+ + Phosphatidylserine (dioctadec-11-enoyl, n-C18:1)  (cytosol)
   Genes: WP_014806080.1

61. Phosphatidylserine decarboxylase (n-C18:1), EC 4.1.1.65
   H+ + Phosphatidylserine (dioctadec-11-enoyl, n-C18:1) → CO2 + Phosphatidylethanolamine (dioctadec-11-enoyl, n-C18:1)  (cytosol)
   Genes: WP_014806079.1

62. Acylphosphatase (C18:1)
   H2O + Octadecanoyl-phosphate (n-C18:1) → 2 H+ + Octadecenoate (n-C18:1) + Phosphate  (cytosol)
   Genes: WP_014805976.1

63. Aldose reductase (acetol)
   Acetol + H+ + Nicotinamide adenine dinucleotide - reduced → (R)-Propane-1,2-diol + Nicotinamide adenine dinucleotide  (cytosol)
   Genes: WP_014806042.1

64. Diacylglycerol kinase (n-C12:0)
   1,2-Diacyl-sn-glycerol (didodecanoyl, n-C12:0) + ATP → ADP + H+ + 1,2-didodecanoyl-sn-glycerol 3-phosphate  (cytosol)

65. Diacylglycerol kinase (n-C14:0)
   1,2-Diacyl-sn-glycerol (ditetradecanoyl, n-C14:0) + ATP → ADP + H+ + 1,2-ditetradecanoyl-sn-glycerol 3-phosphate  (cytosol)

66. Diacylglycerol kinase (n-C16:0), EC 2.7.1.107
   1,2-Diacyl-sn-glycerol (dihexadecanoyl, n-C16:0) + ATP → ADP + H+ + 1,2-dihexadecanoyl-sn-glycerol 3-phosphate  (cytosol)

67. Diacylglycerol kinase (n-C16:1)
   1,2-Diacyl-sn-glycerol (dihexadec-9-enoyl, n-C16:1) + ATP → ADP + H+ + 1,2-dihexadec-9-enoyl-sn-glycerol 3-phosphate  (cytosol)

68. Diacylglycerol kinase (n-C18:0)
   1,2-Diacyl-sn-glycerol (dioctadecanoyl, n-C18:0) + ATP → ADP + H+ + 1,2-dioctadecanoyl-sn-glycerol 3-phosphate  (cytosol)

69. Diacylglycerol kinase (n-C18:1)
   1,2-Diacyl-sn-glycerol (dioctadec-11-enoyl, n-C18:1) + ATP → ADP + H+ + 1,2-dioctadec-11-enoyl-sn-glycerol 3-phosphate  (cytosol)

70. Lysophospholipase L2 (2-acylglycerophosphotidate, n-C16:1)
   2-hexadec-9-enoyl-sn-glycerol 3-phosphate + H2O → Glycerol 3-phosphate + 2 H+ + Hexadecenoate (n-C16:1)  (cytosol)

71. Glycerol-3-phosphate acyltransferase (C16:0), EC 2.3.1.15
   Glycerol 3-phosphate + Palmitoyl-ACP (n-C16:0ACP) → 1-hexadecanoyl-sn-glycerol 3-phosphate + Acyl carrier protein  (cytosol)
   Genes: WP_014807370.1

72. Glycerol-3-phosphate acyltransferase (C16:1), EC 2.3.1.15
   Glycerol 3-phosphate + Cis-hexadec-9-enoyl-[acyl-carrier protein] (n-C16:1) → 1-hexadec-9-enoyl-sn-glycerol 3-phosphate + Acyl carrier protein  (cytosol)
   Genes: WP_014807370.1

73. Glycerol-3-phosphate acyltransferase (C18:0), EC 2.3.1.15
   Glycerol 3-phosphate + Octadecanoyl-ACP (n-C18:0ACP) → 1-octadecanoyl-sn-glycerol 3-phosphate + Acyl carrier protein  (cytosol)
   Genes: WP_014807370.1

74. Glycerol-3-phosphate acyltransferase (C18:1), EC 2.3.1.15
   Glycerol 3-phosphate + Cis-octadec-11-enoyl-[acyl-carrier protein] (n-C18:1) → 1-octadec-11-enoyl-sn-glycerol 3-phosphate + Acyl carrier protein  (cytosol)
   Genes: WP_014807370.1

75. Glycerol-3-phosphate dehydrogenase (NAD), EC 1.1.1.94
   Glycerol 3-phosphate + Nicotinamide adenine dinucleotide ⇌ Dihydroxyacetone phosphate + H+ + Nicotinamide adenine dinucleotide - reduced  (cytosol)
   Genes: WP_014805977.1 or WP_014807544.1

76. Lysophospholipase L2 (2-acylglycerophosphotidate, n-C18:1)
   2-octadec-11-enoyl-sn-glycerol 3-phosphate + H2O → Glycerol 3-phosphate + 2 H+ + Octadecenoate (n-C18:1)  (cytosol)

77. Phosphatidylglycerol phosphate phosphatase (periplasm, n-C14:0), EC 3.1.3.27
   H2O + Phosphatidylglycerophosphate (didodecanoyl, n-C12:0) → Phosphatidylglycerol (didodecanoyl, n-C12:0) + Phosphate  (periplasm)
   Genes: WP_014807590.1

78. Cardiolipin synthase (periplasmic, n-C12:0)
   2 Phosphatidylglycerol (didodecanoyl, n-C12:0) ⇌ Cardiolipin (tetradodecanoyl, n-C12:0) + Glycerol  (periplasm)
   Genes: WP_014806881.1

79. Cardiolipin hydrolase (periplasm, n-C12:0)
   Cardiolipin (tetradodecanoyl, n-C12:0) + H2O → H+ + 1,2-didodecanoyl-sn-glycerol 3-phosphate + Phosphatidylglycerol (didodecanoyl, n-C12:0)  (periplasm)

80. Phosphatidate phosphatase (periplasmic, n-C12:0)
   H2O + 1,2-didodecanoyl-sn-glycerol 3-phosphate → 1,2-Diacyl-sn-glycerol (didodecanoyl, n-C12:0) + Phosphate  (periplasm)

81. Phospholipase A2 (phosphatidate, n-C12:0) (periplasm), EC 3.1.1.4
   H2O + 1,2-didodecanoyl-sn-glycerol 3-phosphate → 1-dodecanoyl-sn-glycerol 3-phosphate + Dodecanoate (n-C12:0) + H+  (periplasm)

82. Lysophospholipase L1 (2-acylglycerophosphotidate, n-C12:0) (periplasm), EC 3.1.1.5
   1-dodecanoyl-sn-glycerol 3-phosphate + H2O → Dodecanoate (n-C12:0) + Glycerol 3-phosphate + H+  (periplasm)

83. Phospholipase A1 (phosphatidylglycerol, n-C12:0) (periplasm)
   H2O + Phosphatidylglycerol (didodecanoyl, n-C12:0) → 2-Acyl-sn-glycero-3-phosphoglycerol (n-C12:0) + Dodecanoate (n-C12:0) + H+  (periplasm)

84. Cardiolipin synthase (periplasmic, n-C14:0)
   2 Phosphatidylglycerol (ditetradecanoyl, n-C14:0) ⇌ Cardiolipin (tetratetradecanoyl, n-C14:0) + Glycerol  (periplasm)
   Genes: WP_014806881.1

85. Cardiolipin hydrolase (periplasm, n-C14:0)
   Cardiolipin (tetratetradecanoyl, n-C14:0) + H2O → H+ + 1,2-ditetradecanoyl-sn-glycerol 3-phosphate + Phosphatidylglycerol (ditetradecanoyl, n-C14:0)  (periplasm)

86. Phosphatidate phosphatase (periplasmic, n-C14:0)
   H2O + 1,2-ditetradecanoyl-sn-glycerol 3-phosphate → 1,2-Diacyl-sn-glycerol (ditetradecanoyl, n-C14:0) + Phosphate  (periplasm)

87. Phospholipase A2 (phosphatidate, n-C14:0) (periplasm), EC 3.1.1.4
   H2O + 1,2-ditetradecanoyl-sn-glycerol 3-phosphate → 1-tetradecanoyl-sn-glycerol 3-phosphate + H+ + Tetradecanoate (n-C14:0)  (periplasm)

88. Lysophospholipase L1 (2-acylglycerophosphotidate, n-C14:0) (periplasm), EC 3.1.1.5
   1-tetradecanoyl-sn-glycerol 3-phosphate + H2O → Glycerol 3-phosphate + H+ + Tetradecanoate (n-C14:0)  (periplasm)

89. Phospholipase A1 (phosphatidylglycerol, n-C14:0) (periplasm)
   H2O + Phosphatidylglycerol (ditetradecanoyl, n-C14:0) → 2-Acyl-sn-glycero-3-phosphoglycerol (n-C14:0) + H+ + Tetradecanoate (n-C14:0)  (periplasm)

90. Cardiolipin synthase (periplasmic, n-C14:1)
   2 Phosphatidylglycerol (ditetradec-7-enoyl, n-C14:1) ⇌ Cardiolipin (tetratetradec-7-enoyl, n-C14:1) + Glycerol  (periplasm)
   Genes: WP_014806881.1

91. Cardiolipin hydrolase (periplasm, n-C14:1)
   Cardiolipin (tetratetradec-7-enoyl, n-C14:1) + H2O → H+ + 1,2-ditetradec-7-enoyl-sn-glycerol 3-phosphate + Phosphatidylglycerol (ditetradec-7-enoyl, n-C14:1)  (periplasm)

92. Phospholipase A2 (phosphatidate, n-C14:1) (periplasm), EC 3.1.1.4
   H2O + 1,2-ditetradec-7-enoyl-sn-glycerol 3-phosphate → 1-tetradec-7-enoyl-sn-glycerol 3-phosphate + H+ + Tetradecenoate (n-C14:1)  (periplasm)

93. Lysophospholipase L1 (2-acylglycerophosphotidate, n-C14:1) (periplasm), EC 3.1.1.5
   1-tetradec-7-enoyl-sn-glycerol 3-phosphate + H2O → Glycerol 3-phosphate + H+ + Tetradecenoate (n-C14:1)  (periplasm)

94. Cardiolipin synthase (periplasmic, n-C16:0)
   2 Phosphatidylglycerol (dihexadecanoyl, n-C16:0) ⇌ Cardiolipin (tetrahexadecanoyl, n-C16:0) + Glycerol  (periplasm)
   Genes: WP_014806881.1

95. Cardiolipin hydrolase (periplasm, n-C16:0)
   Cardiolipin (tetrahexadecanoyl, n-C16:0) + H2O → H+ + 1,2-dihexadecanoyl-sn-glycerol 3-phosphate + Phosphatidylglycerol (dihexadecanoyl, n-C16:0)  (periplasm)

96. Phosphatidate phosphatase (periplasmic, n-C16:0), EC 3.1.3.4
   H2O + 1,2-dihexadecanoyl-sn-glycerol 3-phosphate → 1,2-Diacyl-sn-glycerol (dihexadecanoyl, n-C16:0) + Phosphate  (periplasm)

97. Phospholipase A2 (phosphatidate, n-C16:0) (periplasm), EC 3.1.1.4
   H2O + 1,2-dihexadecanoyl-sn-glycerol 3-phosphate → 1-hexadecanoyl-sn-glycerol 3-phosphate + H+ + Hexadecanoate (n-C16:0)  (periplasm)

98. Lysophospholipase L1 (2-acylglycerophosphotidate, n-C16:0) (periplasm), EC 3.1.1.5
   1-hexadecanoyl-sn-glycerol 3-phosphate + H2O → Glycerol 3-phosphate + H+ + Hexadecanoate (n-C16:0)  (periplasm)

99. Cardiolipin synthase (periplasmic, n-C16:1)
   2 Phosphatidylglycerol (dihexadec-9-enoyl, n-C16:1) ⇌ Cardiolipin (tetrahexadec-9-enoyl, n-C16:1) + Glycerol  (periplasm)
   Genes: WP_014806881.1

100. Cardiolipin hydrolase (periplasm, n-C16:1)
   Cardiolipin (tetrahexadec-9-enoyl, n-C16:1) + H2O → H+ + 1,2-dihexadec-9-enoyl-sn-glycerol 3-phosphate + Phosphatidylglycerol (dihexadec-9-enoyl, n-C16:1)  (periplasm)

101. Phosphatidate phosphatase (periplasmic, n-C16:1)
   H2O + 1,2-dihexadec-9-enoyl-sn-glycerol 3-phosphate → 1,2-Diacyl-sn-glycerol (dihexadec-9-enoyl, n-C16:1) + Phosphate  (periplasm)

102. Phospholipase A1 (phosphatidate, n-C16:1) (periplasm)
   H2O + 1,2-dihexadec-9-enoyl-sn-glycerol 3-phosphate → 2-hexadec-9-enoyl-sn-glycerol 3-phosphate + Hexadecenoate (n-C16:1)  (periplasm)

103. Cardiolipin synthase (periplasmic, n-C18:0)
   2 Phosphatidylglycerol (dioctadecanoyl, n-C18:0) ⇌ Cardiolipin (tetraoctadecanoyl, n-C18:0) + Glycerol  (periplasm)
   Genes: WP_014806881.1

104. Cardiolipin hydrolase (periplasm, n-C18:0)
   Cardiolipin (tetraoctadecanoyl, n-C18:0) + H2O → H+ + 1,2-dioctadecanoyl-sn-glycerol 3-phosphate + Phosphatidylglycerol (dioctadecanoyl, n-C18:0)  (periplasm)

105. Phosphatidate phosphatase (periplasmic, n-C18:0)
   H2O + 1,2-dioctadecanoyl-sn-glycerol 3-phosphate → 1,2-Diacyl-sn-glycerol (dioctadecanoyl, n-C18:0) + Phosphate  (periplasm)

106. Phospholipase A2 (phosphatidate, n-C18:0) (periplasm), EC 3.1.1.4
   H2O + 1,2-dioctadecanoyl-sn-glycerol 3-phosphate → 1-octadecanoyl-sn-glycerol 3-phosphate + H+ + Octadecanoate (n-C18:0)  (periplasm)

107. Lysophospholipase L1 (2-acylglycerophosphotidate, n-C18:0) (periplasm), EC 3.1.1.5
   1-octadecanoyl-sn-glycerol 3-phosphate + H2O → Glycerol 3-phosphate + H+ + Octadecanoate (n-C18:0)  (periplasm)

108. Cardiolipin synthase (periplasmic, n-C18:1)
   2 Phosphatidylglycerol (dioctadec-11-enoyl, n-C18:1) ⇌ Cardiolipin (tetraoctadec-11-enoyl, n-C18:1) + Glycerol  (periplasm)
   Genes: WP_014806881.1

109. Cardiolipin hydrolase (periplasm, n-C18:1)
   Cardiolipin (tetraoctadec-11-enoyl, n-C18:1) + H2O → H+ + 1,2-dioctadec-11-enoyl-sn-glycerol 3-phosphate + Phosphatidylglycerol (dioctadec-11-enoyl, n-C18:1)  (periplasm)

110. Phosphatidate phosphatase (periplasmic, n-C18:1)
   H2O + 1,2-dioctadec-11-enoyl-sn-glycerol 3-phosphate → 1,2-Diacyl-sn-glycerol (dioctadec-11-enoyl, n-C18:1) + Phosphate  (periplasm)

111. Phospholipase A1 (phosphatidate, n-C18:1) (periplasm)
   H2O + 1,2-dioctadec-11-enoyl-sn-glycerol 3-phosphate → 2-octadec-11-enoyl-sn-glycerol 3-phosphate + Octadecenoate (n-C18:1)  (periplasm)

112. Phosphatidylglycerol phosphate phosphatase (periplasm, n-C14:0)
   H2O + Phosphatidylglycerophosphate (ditetradecanoyl, n-C14:0) → Phosphatidylglycerol (ditetradecanoyl, n-C14:0) + Phosphate  (periplasm)
   Genes: WP_014807590.1

113. Phosphatidylglycerol phosphate phosphatase (periplasm, n-C14:1)
   H2O + Phosphatidylglycerophosphate (ditetradec-7-enoyl, n-C14:1) → Phosphatidylglycerol (ditetradec-7-enoyl, n-C14:1) + Phosphate  (periplasm)
   Genes: WP_014807590.1

114. Phosphatidylglycerol phosphate phosphatase (periplasm, n-C16:0), EC 3.1.3.27
   H2O + Phosphatidylglycerophosphate (dihexadecanoyl, n-C16:0) → Phosphatidylglycerol (dihexadecanoyl, n-C16:0) + Phosphate  (periplasm)
   Genes: WP_014807590.1

115. Phosphatidylglycerol phosphate phosphatase (periplasm, n-C16:1), EC 3.1.3.27
   H2O + Phosphatidylglycerophosphate (dihexadec-9-enoyl, n-C16:1) → Phosphatidylglycerol (dihexadec-9-enoyl, n-C16:1) + Phosphate  (periplasm)
   Genes: WP_014807590.1

116. Phosphatidylglycerol phosphate phosphatase (periplasm, n-C18:0), EC 3.1.3.27
   H2O + Phosphatidylglycerophosphate (dioctadecanoyl, n-C18:0) → Phosphatidylglycerol (dioctadecanoyl, n-C18:0) + Phosphate  (periplasm)
   Genes: WP_014807590.1

117. Phosphatidylglycerol phosphate phosphatase (periplasm, n-C18:1), EC 3.1.3.27
   H2O + Phosphatidylglycerophosphate (dioctadec-11-enoyl, n-C18:1) → Phosphatidylglycerol (dioctadec-11-enoyl, n-C18:1) + Phosphate  (periplasm)
   Genes: WP_014807590.1

118. Phospholipase A2 (phosphatidylethanolamine, n-C12:0) (periplasm)
   H2O + Phosphatidylethanolamine (didodecanoyl, n-C12:0) → 1-Acyl-sn-glycero-3-phosphoethanolamine (n-C12:0) + Dodecanoate (n-C12:0) + H+  (periplasm)

119. Lysophospholipase L1 (2-acylglycerophosphoethanolamine, n-C12:0) (periplasm)
   1-Acyl-sn-glycero-3-phosphoethanolamine (n-C12:0) + H2O → Dodecanoate (n-C12:0) + Sn-Glycero-3-phosphoethanolamine + H+  (periplasm)

120. Phospholipase A2 (phosphatidylethanolamine, n-C14:0) (periplasm)
   H2O + Phosphatidylethanolamine (ditetradecanoyl, n-C14:0) → 1-Acyl-sn-glycero-3-phosphoethanolamine (n-C14:0) + H+ + Tetradecanoate (n-C14:0)  (periplasm)

121. Lysophospholipase L1 (2-acylglycerophosphoethanolamine, n-C14:0) (periplasm)
   1-Acyl-sn-glycero-3-phosphoethanolamine (n-C14:0) + H2O → Sn-Glycero-3-phosphoethanolamine + H+ + Tetradecanoate (n-C14:0)  (periplasm)

122. Phospholipase A2 (phosphatidylethanolamine, n-C14:1) (periplasm)
   H2O + Phosphatidylethanolamine (ditetradec-7-enoyl, n-C14:1) → 1-Acyl-sn-glycero-3-phosphoethanolamine (n-C14:1) + H+ + Tetradecenoate (n-C14:1)  (periplasm)

123. Lysophospholipase L1 (2-acylglycerophosphoethanolamine, n-C14:1) (periplasm)
   1-Acyl-sn-glycero-3-phosphoethanolamine (n-C14:1) + H2O → Sn-Glycero-3-phosphoethanolamine + H+ + Tetradecenoate (n-C14:1)  (periplasm)

124. Phospholipase A2 (phosphatidylethanolamine, n-C16:0) (periplasm)
   H2O + Phosphatidylethanolamine (dihexadecanoyl, n-C16:0) → 1-Acyl-sn-glycero-3-phosphoethanolamine (n-C16:0) + H+ + Hexadecanoate (n-C16:0)  (periplasm)

125. Lysophospholipase L1 (2-acylglycerophosphoethanolamine, n-C16:0) (periplasm)
   1-Acyl-sn-glycero-3-phosphoethanolamine (n-C16:0) + H2O → Sn-Glycero-3-phosphoethanolamine + H+ + Hexadecanoate (n-C16:0)  (periplasm)

126. Phospholipase A2 (phosphatidylethanolamine, n-C18:0) (periplasm)
   H2O + Phosphatidylethanolamine (dioctadecanoyl, n-C18:0) → 1-Acyl-sn-glycero-3-phosphoethanolamine (n-C18:0) + H+ + Octadecanoate (n-C18:0)  (periplasm)

127. Lysophospholipase L1 (2-acylglycerophosphoethanolamine, n-C18:0) (periplasm)
   1-Acyl-sn-glycero-3-phosphoethanolamine (n-C18:0) + H2O → Sn-Glycero-3-phosphoethanolamine + H+ + Octadecanoate (n-C18:0)  (periplasm)

Genes: WP_014806501.1, WP_014806817.1, WP_014806042.1, WP_014807370.1, WP_014805976.1, WP_014806881.1, WP_014806642.1, WP_014806801.1, WP_014805977.1, WP_014807544.1, WP_014807590.1, WP_041459873.1, WP_014806079.1, WP_014806080.1